Lipopolysaccharide biosynthesis - Megasphaera hexanoica
KEGG pathway mhw00540
Organism: Megasphaera hexanoica (Prokaryotes > Bacteria > other Bacillota > Megasphaera)
Projected from a reference pathway through KEGG orthologs, so not all of it need apply to this organism.
Class: Metabolism > Glycan biosynthesis and metabolism

[KDO2-lipid A biosynthesis, Raetz pathway, LpxL-LpxM type (module M00060, partly present)]
Step 1: UDP-N-acetyl-alpha-D-glucosamine => UDP-3-O-(3-hydroxytetradecanoyl)-N-acetylglucosamine. (3R)-3-Hydroxytetradecanoyl-[acyl-carrier protein] + UDP-N-acetyl-alpha-D-glucosamine <=> Acyl-carrier protein + UDP-3-O-(3-hydroxytetradecanoyl)-N-acetylglucosamine (R04567, EC 2.3.1.129). Catalysed by UDP-N-acetylglucosamine acyltransferase: ACT01_04935.
Step 2: UDP-3-O-(3-hydroxytetradecanoyl)-N-acetylglucosamine => UDP-3-O-(3-hydroxytetradecanoyl)-D-glucosamine. UDP-3-O-(3-hydroxytetradecanoyl)-N-acetylglucosamine + H2O <=> UDP-3-O-(3-hydroxytetradecanoyl)-D-glucosamine + Acetate (R04587, EC 3.5.1.108). Catalysed by UDP-3-O-[3-hydroxymyristoyl] N-acetylglucosamine deacetylase: ACT01_04925.
Step 3: UDP-3-O-(3-hydroxytetradecanoyl)-D-glucosamine => UDP-2,3-bis(3-hydroxytetradecanoyl)glucosamine. UDP-3-O-(3-hydroxytetradecanoyl)-D-glucosamine + (3R)-3-Hydroxytetradecanoyl-[acyl-carrier protein] <=> UDP-2,3-bis(3-hydroxytetradecanoyl)glucosamine + Acyl-carrier protein (R04550, EC 2.3.1.191). Catalysed by UDP-3-O-[3-hydroxymyristoyl] glucosamine N-acyltransferase: ACT01_01475.
Step 4: UDP-2,3-bis(3-hydroxytetradecanoyl)glucosamine => Lipid X. UDP-2,3-bis(3-hydroxytetradecanoyl)glucosamine + H2O <=> UMP + Lipid X (R04549, EC 3.6.1.54). Catalysed by UDP-2,3-diacylglucosamine hydrolase: ACT01_04940.
Step 5: UDP-2,3-bis(3-hydroxytetradecanoyl)glucosamine + Lipid X => Lipid A disaccharide. UDP-2,3-bis(3-hydroxytetradecanoyl)glucosamine + Lipid X <=> UDP + Lipid A disaccharide (R04606, EC 2.4.1.182). Catalysed by lipid-A-disaccharide synthase: ACT01_04945.
Step 6: Lipid A disaccharide => 2,3,2'3'-Tetrakis(3-hydroxytetradecanoyl)-D-glucosaminyl-1,6-beta-D-glucosamine 1,4'-bisphosphate. ATP + Lipid A disaccharide <=> ADP + 2,3,2'3'-Tetrakis(3-hydroxytetradecanoyl)-D-glucosaminyl-1,6-beta-D-glucosamine 1,4'-bisphosphate (R04657, EC 2.7.1.130). Catalysed by tetraacyldisaccharide 4'-kinase: ACT01_04960.
Step 7: 2,3,2'3'-Tetrakis(3-hydroxytetradecanoyl)-D-glucosaminyl-1,6-beta-D-glucosamine 1,4'-bisphosphate => 3-Deoxy-D-manno-octulosonyl-lipid IV(A). 2,3,2'3'-Tetrakis(3-hydroxytetradecanoyl)-D-glucosaminyl-1,6-beta-D-glucosamine 1,4'-bisphosphate + CMP-3-deoxy-D-manno-octulosonate <=> 3-Deoxy-D-manno-octulosonyl-lipid IV(A) + CMP (R04658, EC 2.4.99.12). Catalysed by 3-deoxy-D-manno-octulosonic-acid transferase: ACT01_04955.
Step 8: 3-Deoxy-D-manno-octulosonyl-lipid IV(A) => KDO2-lipid IVA. 3-Deoxy-D-manno-octulosonyl-lipid IV(A) + CMP-3-deoxy-D-manno-octulosonate <=> KDO2-lipid IVA + CMP (R05074, EC 2.4.99.13). Catalysed by 3-deoxy-D-manno-octulosonic-acid transferase: ACT01_04955.
Step 9: KDO2-lipid IVA => Lauroyl-KDO2-lipid IV(A). Dodecanoyl-[acyl-carrier protein] + KDO2-lipid IVA <=> Lauroyl-KDO2-lipid IV(A) + Acyl-carrier protein (R05146, EC 2.3.1.241). Catalysed by Kdo2-lipid IVA lauroyltransferase/acyltransferase: ACT01_04985.
Step 10: Lauroyl-KDO2-lipid IV(A) => KDO2-lipid A. Reaction R05075. No gene is listed for this step.

[Further reactions]
* D-Arabinose 5-phosphate => 3-Deoxy-D-manno-octulosonate 8-phosphate. 3-Deoxy-D-manno-octulosonate 8-phosphate + Orthophosphate <=> Phosphoenolpyruvate + D-Arabinose 5-phosphate + H2O (R03254, EC 2.5.1.55). Catalysed by 2-dehydro-3-deoxyphosphooctonate aldolase (KDO 8-P synthase): ACT01_04970.
* 3-Deoxy-D-manno-octulosonate 8-phosphate => 3-Deoxy-D-manno-octulosonate. 3-Deoxy-D-manno-octulosonate 8-phosphate + H2O <=> 3-Deoxy-D-manno-octulosonate + Orthophosphate (R03350, EC 3.1.3.45). Catalysed by 3-deoxy-D-manno-octulosonate 8-phosphate phosphatase (KDO 8-P phosphatase): ACT01_04980.
* 3-Deoxy-D-manno-octulosonate => CMP-3-deoxy-D-manno-octulosonate. CTP + 3-Deoxy-D-manno-octulosonate <=> Diphosphate + CMP-3-deoxy-D-manno-octulosonate (R03351, EC 2.7.7.38). Catalysed by 3-deoxy-manno-octulosonate cytidylyltransferase (CMP-KDO synthetase): ACT01_04965.
* Sedoheptulose 7-phosphate <=> D-glycero-beta-D-manno-Heptose 7-phosphate (R05645, EC 5.3.1.28). Catalysed by D-sedoheptulose 7-phosphate isomerase: ACT01_03500.
* D-glycero-beta-D-manno-Heptose 7-phosphate => D-glycero-beta-D-manno-Heptose 1,7-bisphosphate. ATP + D-glycero-beta-D-manno-Heptose 7-phosphate <=> ADP + D-glycero-beta-D-manno-Heptose 1,7-bisphosphate (R05646, EC 2.7.1.167). Catalysed by D-beta-D-heptose 7-phosphate kinase / D-beta-D-heptose 1-phosphate adenosyltransferase: ACT01_00320.
* D-glycero-beta-D-manno-Heptose 1,7-bisphosphate => D-glycero-beta-D-manno-Heptose 1-phosphate. D-glycero-beta-D-manno-Heptose 1,7-bisphosphate + H2O <=> D-glycero-beta-D-manno-Heptose 1-phosphate + Orthophosphate (R05647, EC 3.1.3.82). Catalysed by D-glycero-D-manno-heptose 1,7-bisphosphate phosphatase: ACT01_00310.
* D-glycero-beta-D-manno-Heptose 1-phosphate => ADP-D-glycero-beta-D-manno-heptose. ATP + D-glycero-beta-D-manno-Heptose 1-phosphate <=> Diphosphate + ADP-D-glycero-beta-D-manno-heptose (R05644, EC 2.7.7.70). Catalysed by D-beta-D-heptose 7-phosphate kinase / D-beta-D-heptose 1-phosphate adenosyltransferase: ACT01_00320.
* ADP-D-glycero-beta-D-manno-heptose <=> ADP-L-glycero-beta-D-manno-heptose (R05176, EC 5.1.3.20). Catalysed by ADP-L-glycero-D-manno-heptose 6-epimerase: rfaD (ACT01_00315).
* Sedoheptulose 7-phosphate <=> D-glycero-alpha-D-manno-Heptose 7-phosphate (R09769, EC 5.3.1.28). Catalysed by D-sedoheptulose 7-phosphate isomerase: ACT01_03500.
* D-glycero-alpha-D-manno-Heptose 1,7-bisphosphate => D-glycero-alpha-D-manno-Heptose 1-phosphate. D-glycero-alpha-D-manno-Heptose 1,7-bisphosphate + H2O <=> D-glycero-alpha-D-manno-Heptose 1-phosphate + Orthophosphate (R09771, EC 3.1.3.83). Catalysed by D-glycero-D-manno-heptose 1,7-bisphosphate phosphatase: ACT01_00310.
* Octadecanoyl-[acyl-carrier protein] + H. pylori KDO2-lipid IVA <=> Stearoyl-KDO2-lipid IVA + Acyl-carrier protein (R12193, EC 2.3.1.-). Catalysed by Kdo2-lipid IVA lauroyltransferase/acyltransferase: ACT01_04985.
* D-Arabinose 5-phosphate <=> D-Ribulose 5-phosphate (R01530, EC 5.3.1.13). Catalysed by arabinose-5-phosphate isomerase: ACT01_04975.
* 3-Deoxy-D-manno-octulosonyl-lipid IV(A) + CMP-3-deoxy-D-manno-octulosonate <=> Di[3-deoxy-D-manno-octulosonyl]-lipid IV(A) + CMP (R06285, EC 2.4.99.13). Catalysed by 3-deoxy-D-manno-octulosonic-acid transferase: ACT01_04955.

[Other genes on the map]
* ACT01_00305: lipopolysaccharide heptosyltransferase [K02841; EC 2.4.99.23]
* ACT01_00300: glycosyl transferase [K02843; EC 2.4.99.24]
* ACT01_07700: hypothetical protein [K02843; EC 2.4.99.24]
* ACT01_12495: arylsulfatase [K19353; EC 2.7.8.-]
* ACT01_01205: hypothetical protein [K19353; EC 2.7.8.-]
* ACT01_07695: hypothetical protein [K02847; EC 2.4.99.26]
